Thhalv10025693m.g targets
Eutrema salsugineum, PlantRegMap

Method: promoter scan with the factor's binding motif, no further support

Genes with the motif in their promoter (1558):
Thhalv10000009m.g, Thhalv10000016m.g, Thhalv10000028m.g, Thhalv10000030m.g, Thhalv10000057m.g, Thhalv10000065m.g, Thhalv10000072m.g, Thhalv10000074m.g, Thhalv10000075m.g, Thhalv10000086m.g, Thhalv10000089m.g, Thhalv10000090m.g, Thhalv10000112m.g, Thhalv10000123m.g, Thhalv10000129m.g, Thhalv10000139m.g, Thhalv10000153m.g, Thhalv10000176m.g, Thhalv10000182m.g, Thhalv10000186m.g, Thhalv10000202m.g, Thhalv10000203m.g, Thhalv10000222m.g, Thhalv10000237m.g, Thhalv10000257m.g,
Thhalv10000283m.g, Thhalv10000315m.g, Thhalv10000321m.g, Thhalv10000329m.g, Thhalv10000330m.g, Thhalv10000361m.g, Thhalv10000369m.g, Thhalv10000392m.g, Thhalv10000405m.g, Thhalv10000415m.g, Thhalv10000421m.g, Thhalv10000430m.g, Thhalv10000431m.g, Thhalv10000440m.g, Thhalv10000445m.g, Thhalv10000453m.g, Thhalv10000459m.g, Thhalv10000460m.g, Thhalv10000462m.g, Thhalv10000546m.g, Thhalv10000548m.g, Thhalv10000557m.g, Thhalv10000558m.g, Thhalv10000559m.g, Thhalv10000570m.g,
Thhalv10000573m.g, Thhalv10000583m.g, Thhalv10000615m.g, Thhalv10000627m.g, Thhalv10000645m.g, Thhalv10000654m.g, Thhalv10000663m.g, Thhalv10000670m.g, Thhalv10000673m.g, Thhalv10000678m.g, Thhalv10000680m.g, Thhalv10000686m.g, Thhalv10000688m.g, Thhalv10000716m.g, Thhalv10000725m.g, Thhalv10000726m.g, Thhalv10000727m.g, Thhalv10000728m.g, Thhalv10000748m.g, Thhalv10000776m.g, Thhalv10000786m.g, Thhalv10000790m.g, Thhalv10000791m.g, Thhalv10000793m.g, Thhalv10000816m.g,
Thhalv10000828m.g, Thhalv10000836m.g, Thhalv10000858m.g, Thhalv10000885m.g, Thhalv10000942m.g, Thhalv10000988m.g, Thhalv10000996m.g, Thhalv10001003m.g, Thhalv10001044m.g, Thhalv10001059m.g, Thhalv10001098m.g, Thhalv10001108m.g, Thhalv10001114m.g, Thhalv10001117m.g, Thhalv10001131m.g, Thhalv10001160m.g, Thhalv10001190m.g, Thhalv10001191m.g, Thhalv10001219m.g, Thhalv10001228m.g, Thhalv10001245m.g, Thhalv10001269m.g, Thhalv10001286m.g, Thhalv10001344m.g, Thhalv10001357m.g,
Thhalv10001399m.g, Thhalv10001435m.g, Thhalv10001514m.g, Thhalv10001519m.g, Thhalv10001575m.g, Thhalv10001598m.g, Thhalv10001599m.g, Thhalv10001638m.g, Thhalv10001677m.g, Thhalv10001724m.g, Thhalv10001745m.g, Thhalv10001750m.g, Thhalv10001758m.g, Thhalv10001759m.g, Thhalv10001790m.g, Thhalv10001802m.g, Thhalv10001825m.g, Thhalv10001840m.g, Thhalv10001841m.g, Thhalv10001842m.g, Thhalv10001848m.g, Thhalv10001875m.g, Thhalv10001946m.g, Thhalv10001970m.g, Thhalv10002041m.g,
Thhalv10002060m.g, Thhalv10002092m.g, Thhalv10002155m.g, Thhalv10002164m.g, Thhalv10002173m.g, Thhalv10002197m.g, Thhalv10002203m.g, Thhalv10002233m.g, Thhalv10002235m.g, Thhalv10002236m.g, Thhalv10002274m.g, Thhalv10002332m.g, Thhalv10002333m.g, Thhalv10002337m.g, Thhalv10002338m.g, Thhalv10002373m.g, Thhalv10002379m.g, Thhalv10002394m.g, Thhalv10002407m.g, Thhalv10002432m.g, Thhalv10002446m.g, Thhalv10002461m.g, Thhalv10002477m.g, Thhalv10002491m.g, Thhalv10002494m.g,
Thhalv10002497m.g, Thhalv10002510m.g, Thhalv10002518m.g, Thhalv10002537m.g, Thhalv10002542m.g, Thhalv10002560m.g, Thhalv10002569m.g, Thhalv10002570m.g, Thhalv10002599m.g, Thhalv10002614m.g, Thhalv10002659m.g, Thhalv10002674m.g, Thhalv10002680m.g, Thhalv10002690m.g, Thhalv10002719m.g, Thhalv10002742m.g, Thhalv10002749m.g, Thhalv10002766m.g, Thhalv10002792m.g, Thhalv10002806m.g, Thhalv10002813m.g, Thhalv10002819m.g, Thhalv10002826m.g, Thhalv10002827m.g, Thhalv10002828m.g,
Thhalv10002852m.g, Thhalv10002886m.g, Thhalv10002887m.g, Thhalv10002892m.g, Thhalv10002902m.g, Thhalv10002948m.g, Thhalv10002984m.g, Thhalv10002988m.g, Thhalv10002995m.g, Thhalv10003035m.g, Thhalv10003043m.g, Thhalv10003060m.g, Thhalv10003063m.g, Thhalv10003065m.g, Thhalv10003072m.g, Thhalv10003087m.g, Thhalv10003092m.g, Thhalv10003117m.g, Thhalv10003119m.g, Thhalv10003130m.g, Thhalv10003157m.g, Thhalv10003173m.g, Thhalv10003186m.g, Thhalv10003204m.g, Thhalv10003280m.g,
Thhalv10003286m.g, Thhalv10003309m.g, Thhalv10003331m.g, Thhalv10003343m.g, Thhalv10003356m.g, Thhalv10003368m.g, Thhalv10003391m.g, Thhalv10003403m.g, Thhalv10003431m.g, Thhalv10003487m.g, Thhalv10003488m.g, Thhalv10003490m.g, Thhalv10003491m.g, Thhalv10003495m.g, Thhalv10003517m.g, Thhalv10003519m.g, Thhalv10003540m.g, Thhalv10003552m.g, Thhalv10003587m.g, Thhalv10003653m.g, Thhalv10003670m.g, Thhalv10003672m.g, Thhalv10003698m.g, Thhalv10003732m.g, Thhalv10003736m.g,
Thhalv10003755m.g, Thhalv10003756m.g, Thhalv10003778m.g, Thhalv10003801m.g, Thhalv10003807m.g, Thhalv10003817m.g, Thhalv10003850m.g, Thhalv10003873m.g, Thhalv10003894m.g, Thhalv10003900m.g, Thhalv10003911m.g, Thhalv10003978m.g, Thhalv10003981m.g, Thhalv10003983m.g, Thhalv10003988m.g, Thhalv10004002m.g, Thhalv10004064m.g, Thhalv10004089m.g, Thhalv10004175m.g, Thhalv10004202m.g, Thhalv10004209m.g, Thhalv10004260m.g, Thhalv10004303m.g, Thhalv10004346m.g, Thhalv10004426m.g,
Thhalv10004442m.g, Thhalv10004447m.g, Thhalv10004502m.g, Thhalv10004514m.g, Thhalv10004539m.g, Thhalv10004564m.g, Thhalv10004596m.g, Thhalv10004611m.g, Thhalv10004667m.g, Thhalv10004705m.g, Thhalv10004720m.g, Thhalv10004729m.g, Thhalv10004733m.g, Thhalv10004735m.g, Thhalv10004759m.g, Thhalv10004797m.g, Thhalv10004870m.g, Thhalv10004874m.g, Thhalv10004875m.g, Thhalv10004936m.g, Thhalv10004943m.g, Thhalv10004958m.g, Thhalv10004993m.g, Thhalv10005002m.g, Thhalv10005081m.g,
Thhalv10005154m.g, Thhalv10005170m.g, Thhalv10005174m.g, Thhalv10005246m.g, Thhalv10005289m.g, Thhalv10005293m.g, Thhalv10005298m.g, Thhalv10005307m.g, Thhalv10005317m.g, Thhalv10005350m.g, Thhalv10005358m.g, Thhalv10005364m.g, Thhalv10005403m.g, Thhalv10005436m.g, Thhalv10005453m.g, Thhalv10005465m.g, Thhalv10005472m.g, Thhalv10005521m.g, Thhalv10005535m.g, Thhalv10005562m.g, Thhalv10005569m.g, Thhalv10005582m.g, Thhalv10005635m.g, Thhalv10005685m.g, Thhalv10005688m.g,
Thhalv10005693m.g, Thhalv10005694m.g, Thhalv10005758m.g, Thhalv10005760m.g, Thhalv10005781m.g, Thhalv10005801m.g, Thhalv10005810m.g, Thhalv10005863m.g, Thhalv10005928m.g, Thhalv10005934m.g, Thhalv10005957m.g, Thhalv10005977m.g, Thhalv10005988m.g, Thhalv10005999m.g, Thhalv10006004m.g, Thhalv10006021m.g, Thhalv10006081m.g, Thhalv10006087m.g, Thhalv10006107m.g, Thhalv10006146m.g, Thhalv10006176m.g, Thhalv10006200m.g, Thhalv10006206m.g, Thhalv10006291m.g, Thhalv10006315m.g,
Thhalv10006319m.g, Thhalv10006323m.g, Thhalv10006348m.g, Thhalv10006362m.g, Thhalv10006371m.g, Thhalv10006381m.g, Thhalv10006382m.g, Thhalv10006383m.g, Thhalv10006399m.g, Thhalv10006408m.g, Thhalv10006422m.g, Thhalv10006479m.g, Thhalv10006480m.g, Thhalv10006492m.g, Thhalv10006519m.g, Thhalv10006599m.g, Thhalv10006606m.g, Thhalv10006613m.g, Thhalv10006614m.g, Thhalv10006620m.g, Thhalv10006630m.g, Thhalv10006633m.g, Thhalv10006634m.g, Thhalv10006650m.g, Thhalv10006653m.g,
Thhalv10006677m.g, Thhalv10006725m.g, Thhalv10006747m.g, Thhalv10006802m.g, Thhalv10006816m.g, Thhalv10006817m.g, Thhalv10006843m.g, Thhalv10006906m.g, Thhalv10006926m.g, Thhalv10006932m.g, Thhalv10006944m.g, Thhalv10006982m.g, Thhalv10006998m.g, Thhalv10007020m.g, Thhalv10007046m.g, Thhalv10007048m.g, Thhalv10007111m.g, Thhalv10007136m.g, Thhalv10007138m.g, Thhalv10007186m.g, Thhalv10007194m.g, Thhalv10007226m.g, Thhalv10007233m.g, Thhalv10007252m.g, Thhalv10007278m.g,
Thhalv10007292m.g, Thhalv10007293m.g, Thhalv10007296m.g, Thhalv10007311m.g, Thhalv10007340m.g, Thhalv10007356m.g, Thhalv10007361m.g, Thhalv10007409m.g, Thhalv10007411m.g, Thhalv10007412m.g, Thhalv10007427m.g, Thhalv10007440m.g, Thhalv10007452m.g, Thhalv10007464m.g, Thhalv10007470m.g, Thhalv10007504m.g, Thhalv10007516m.g, Thhalv10007530m.g, Thhalv10007545m.g, Thhalv10007548m.g, Thhalv10007550m.g, Thhalv10007568m.g, Thhalv10007573m.g, Thhalv10007602m.g, Thhalv10007637m.g,
Thhalv10007648m.g, Thhalv10007670m.g, Thhalv10007681m.g, Thhalv10007712m.g, Thhalv10007728m.g, Thhalv10007732m.g, Thhalv10007816m.g, Thhalv10007819m.g, Thhalv10007848m.g, Thhalv10007899m.g, Thhalv10007907m.g, Thhalv10007924m.g, Thhalv10007943m.g, Thhalv10007946m.g, Thhalv10007949m.g, Thhalv10007955m.g, Thhalv10007957m.g, Thhalv10008003m.g, Thhalv10008046m.g, Thhalv10008078m.g, Thhalv10008116m.g, Thhalv10008129m.g, Thhalv10008146m.g, Thhalv10008196m.g, Thhalv10008200m.g,
Thhalv10008201m.g, Thhalv10008219m.g, Thhalv10008273m.g, Thhalv10008280m.g, Thhalv10008304m.g, Thhalv10008312m.g, Thhalv10008335m.g, Thhalv10008352m.g, Thhalv10008356m.g, Thhalv10008381m.g, Thhalv10008386m.g, Thhalv10008387m.g, Thhalv10008399m.g, Thhalv10008406m.g, Thhalv10008448m.g, Thhalv10008470m.g, Thhalv10008536m.g, Thhalv10008546m.g, Thhalv10008556m.g, Thhalv10008580m.g, Thhalv10008588m.g, Thhalv10008627m.g, Thhalv10008668m.g, Thhalv10008700m.g, Thhalv10008724m.g,
Thhalv10008741m.g, Thhalv10008752m.g, Thhalv10008818m.g, Thhalv10008823m.g, Thhalv10008828m.g, Thhalv10008831m.g, Thhalv10008838m.g, Thhalv10008849m.g, Thhalv10008891m.g, Thhalv10008909m.g, Thhalv10008923m.g, Thhalv10008929m.g, Thhalv10008997m.g, Thhalv10009025m.g, Thhalv10009044m.g, Thhalv10009108m.g, Thhalv10009109m.g, Thhalv10009214m.g, Thhalv10009224m.g, Thhalv10009232m.g, Thhalv10009277m.g, Thhalv10009287m.g, Thhalv10009296m.g, Thhalv10009325m.g, Thhalv10009349m.g,
Thhalv10009354m.g, Thhalv10009365m.g, Thhalv10009384m.g, Thhalv10009399m.g, Thhalv10009403m.g, Thhalv10009425m.g, Thhalv10009435m.g, Thhalv10009440m.g, Thhalv10009456m.g, Thhalv10009475m.g, Thhalv10009487m.g, Thhalv10009491m.g, Thhalv10009515m.g, Thhalv10009522m.g, Thhalv10009580m.g, Thhalv10009594m.g, Thhalv10009666m.g, Thhalv10009678m.g, Thhalv10009711m.g, Thhalv10009717m.g, Thhalv10009719m.g, Thhalv10009723m.g, Thhalv10009732m.g, Thhalv10009766m.g, Thhalv10009810m.g,
Thhalv10009815m.g, Thhalv10009816m.g, Thhalv10009864m.g, Thhalv10009875m.g, Thhalv10009902m.g, Thhalv10009912m.g, Thhalv10009924m.g, Thhalv10009927m.g, Thhalv10009943m.g, Thhalv10009964m.g, Thhalv10009969m.g, Thhalv10009976m.g, Thhalv10009980m.g, Thhalv10010005m.g, Thhalv10010040m.g, Thhalv10010059m.g, Thhalv10010060m.g, Thhalv10010066m.g, Thhalv10010075m.g, Thhalv10010099m.g, Thhalv10010102m.g, Thhalv10010123m.g, Thhalv10010169m.g, Thhalv10010170m.g, Thhalv10010198m.g,
Thhalv10010213m.g, Thhalv10010221m.g, Thhalv10010264m.g, Thhalv10010282m.g, Thhalv10010312m.g, Thhalv10010315m.g, Thhalv10010326m.g, Thhalv10010380m.g, Thhalv10010385m.g, Thhalv10010400m.g, Thhalv10010418m.g, Thhalv10010491m.g, Thhalv10010492m.g, Thhalv10010561m.g, Thhalv10010589m.g, Thhalv10010601m.g, Thhalv10010616m.g, Thhalv10010630m.g, Thhalv10010637m.g, Thhalv10010675m.g, Thhalv10010678m.g, Thhalv10010684m.g, Thhalv10010694m.g, Thhalv10010700m.g, Thhalv10010734m.g,
Thhalv10010761m.g, Thhalv10010773m.g, Thhalv10010807m.g, Thhalv10010810m.g, Thhalv10010890m.g, Thhalv10010898m.g, Thhalv10010899m.g, Thhalv10010921m.g, Thhalv10010924m.g, Thhalv10010930m.g, Thhalv10010952m.g, Thhalv10010959m.g, Thhalv10010988m.g, Thhalv10011018m.g, Thhalv10011028m.g, Thhalv10011035m.g, Thhalv10011070m.g, Thhalv10011083m.g, Thhalv10011133m.g, Thhalv10011138m.g, Thhalv10011156m.g, Thhalv10011167m.g, Thhalv10011182m.g, Thhalv10011192m.g, Thhalv10011244m.g,
Thhalv10011252m.g, Thhalv10011254m.g, Thhalv10011322m.g, Thhalv10011323m.g, Thhalv10011343m.g, Thhalv10011345m.g, Thhalv10011357m.g, Thhalv10011362m.g, Thhalv10011363m.g, Thhalv10011366m.g, Thhalv10011376m.g, Thhalv10011398m.g, Thhalv10011427m.g, Thhalv10011428m.g, Thhalv10011432m.g, Thhalv10011453m.g, Thhalv10011479m.g, Thhalv10011495m.g, Thhalv10011513m.g, Thhalv10011580m.g, Thhalv10011597m.g, Thhalv10011638m.g, Thhalv10011640m.g, Thhalv10011645m.g, Thhalv10011651m.g,
Thhalv10011680m.g, Thhalv10011735m.g, Thhalv10011740m.g, Thhalv10011752m.g, Thhalv10011762m.g, Thhalv10011800m.g, Thhalv10011812m.g, Thhalv10011900m.g, Thhalv10011933m.g, Thhalv10011937m.g, Thhalv10011944m.g, Thhalv10011975m.g, Thhalv10011982m.g, Thhalv10011996m.g, Thhalv10012016m.g, Thhalv10012022m.g, Thhalv10012025m.g, Thhalv10012055m.g, Thhalv10012073m.g, Thhalv10012113m.g, Thhalv10012124m.g, Thhalv10012140m.g, Thhalv10012158m.g, Thhalv10012168m.g, Thhalv10012183m.g,
Thhalv10012185m.g, Thhalv10012192m.g, Thhalv10012218m.g, Thhalv10012237m.g, Thhalv10012239m.g, Thhalv10012244m.g, Thhalv10012255m.g, Thhalv10012256m.g, Thhalv10012262m.g, Thhalv10012272m.g, Thhalv10012282m.g, Thhalv10012298m.g, Thhalv10012317m.g, Thhalv10012338m.g, Thhalv10012339m.g, Thhalv10012343m.g, Thhalv10012355m.g, Thhalv10012358m.g, Thhalv10012363m.g, Thhalv10012365m.g, Thhalv10012395m.g, Thhalv10012400m.g, Thhalv10012403m.g, Thhalv10012447m.g, Thhalv10012486m.g,
Thhalv10012522m.g, Thhalv10012524m.g, Thhalv10012546m.g, Thhalv10012568m.g, Thhalv10012572m.g, Thhalv10012619m.g, Thhalv10012621m.g, Thhalv10012625m.g, Thhalv10012634m.g, Thhalv10012635m.g, Thhalv10012651m.g, Thhalv10012665m.g, Thhalv10012709m.g, Thhalv10012752m.g, Thhalv10012771m.g, Thhalv10012826m.g, Thhalv10012868m.g, Thhalv10012895m.g, Thhalv10012903m.g, Thhalv10012929m.g, Thhalv10012951m.g, Thhalv10012958m.g, Thhalv10012996m.g, Thhalv10013008m.g, Thhalv10013020m.g,
Thhalv10013022m.g, Thhalv10013035m.g, Thhalv10013076m.g, Thhalv10013122m.g, Thhalv10013125m.g, Thhalv10013127m.g, Thhalv10013162m.g, Thhalv10013189m.g, Thhalv10013211m.g, Thhalv10013222m.g, Thhalv10013240m.g, Thhalv10013250m.g, Thhalv10013351m.g, Thhalv10013357m.g, Thhalv10013367m.g, Thhalv10013394m.g, Thhalv10013396m.g, Thhalv10013397m.g, Thhalv10013404m.g, Thhalv10013413m.g, Thhalv10013420m.g, Thhalv10013441m.g, Thhalv10013484m.g, Thhalv10013509m.g, Thhalv10013514m.g,
Thhalv10013557m.g, Thhalv10013568m.g, Thhalv10013594m.g, Thhalv10013620m.g, Thhalv10013654m.g, Thhalv10013681m.g, Thhalv10013686m.g, Thhalv10013725m.g, Thhalv10013747m.g, Thhalv10013751m.g, Thhalv10013761m.g, Thhalv10013809m.g, Thhalv10013823m.g, Thhalv10013871m.g, Thhalv10013903m.g, Thhalv10013920m.g, Thhalv10013980m.g, Thhalv10013989m.g, Thhalv10013997m.g, Thhalv10014018m.g, Thhalv10014041m.g, Thhalv10014073m.g, Thhalv10014093m.g, Thhalv10014095m.g, Thhalv10014118m.g,
Thhalv10014122m.g, Thhalv10014149m.g, Thhalv10014154m.g, Thhalv10014155m.g, Thhalv10014216m.g, Thhalv10014276m.g, Thhalv10014278m.g, Thhalv10014289m.g, Thhalv10014318m.g, Thhalv10014321m.g, Thhalv10014379m.g, Thhalv10014400m.g, Thhalv10014417m.g, Thhalv10014433m.g, Thhalv10014473m.g, Thhalv10014511m.g, Thhalv10014518m.g, Thhalv10014520m.g, Thhalv10014536m.g, Thhalv10014537m.g, Thhalv10014552m.g, Thhalv10014584m.g, Thhalv10014588m.g, Thhalv10014607m.g, Thhalv10014627m.g,
Thhalv10014740m.g, Thhalv10014794m.g, Thhalv10014839m.g, Thhalv10014851m.g, Thhalv10014941m.g, Thhalv10014986m.g, Thhalv10014988m.g, Thhalv10015005m.g, Thhalv10015013m.g, Thhalv10015031m.g, Thhalv10015039m.g, Thhalv10015072m.g, Thhalv10015085m.g, Thhalv10015125m.g, Thhalv10015138m.g, Thhalv10015184m.g, Thhalv10015186m.g, Thhalv10015286m.g, Thhalv10015306m.g, Thhalv10015323m.g, Thhalv10015328m.g, Thhalv10015345m.g, Thhalv10015353m.g, Thhalv10015367m.g, Thhalv10015376m.g,
Thhalv10015391m.g, Thhalv10015406m.g, Thhalv10015409m.g, Thhalv10015413m.g, Thhalv10015430m.g, Thhalv10015435m.g, Thhalv10015443m.g, Thhalv10015444m.g, Thhalv10015483m.g, Thhalv10015490m.g, Thhalv10015497m.g, Thhalv10015515m.g, Thhalv10015533m.g, Thhalv10015536m.g, Thhalv10015544m.g, Thhalv10015576m.g, Thhalv10015594m.g, Thhalv10015599m.g, Thhalv10015600m.g, Thhalv10015604m.g, Thhalv10015621m.g, Thhalv10015630m.g, Thhalv10015654m.g, Thhalv10015666m.g, Thhalv10015680m.g,
Thhalv10015695m.g, Thhalv10015698m.g, Thhalv10015712m.g, Thhalv10015731m.g, Thhalv10015732m.g, Thhalv10015792m.g, Thhalv10015797m.g, Thhalv10015798m.g, Thhalv10015814m.g, Thhalv10015819m.g, Thhalv10015825m.g, Thhalv10015830m.g, Thhalv10015834m.g, Thhalv10015835m.g, Thhalv10015849m.g, Thhalv10015851m.g, Thhalv10015852m.g, Thhalv10015882m.g, Thhalv10015941m.g, Thhalv10015947m.g, Thhalv10015952m.g, Thhalv10015955m.g, Thhalv10016020m.g, Thhalv10016036m.g, Thhalv10016045m.g,
Thhalv10016052m.g, Thhalv10016059m.g, Thhalv10016065m.g, Thhalv10016094m.g, Thhalv10016112m.g, Thhalv10016142m.g, Thhalv10016144m.g, Thhalv10016159m.g, Thhalv10016160m.g, Thhalv10016206m.g, Thhalv10016218m.g, Thhalv10016221m.g, Thhalv10016232m.g, Thhalv10016238m.g, Thhalv10016246m.g, Thhalv10016260m.g, Thhalv10016302m.g, Thhalv10016307m.g, Thhalv10016338m.g, Thhalv10016353m.g, Thhalv10016367m.g, Thhalv10016383m.g, Thhalv10016387m.g, Thhalv10016415m.g, Thhalv10016463m.g,
Thhalv10016471m.g, Thhalv10016472m.g, Thhalv10016478m.g, Thhalv10016479m.g, Thhalv10016481m.g, Thhalv10016487m.g, Thhalv10016494m.g, Thhalv10016518m.g, Thhalv10016553m.g, Thhalv10016628m.g, Thhalv10016652m.g, Thhalv10016683m.g, Thhalv10016782m.g, Thhalv10016794m.g, Thhalv10016884m.g, Thhalv10016967m.g, Thhalv10016975m.g, Thhalv10016992m.g, Thhalv10017003m.g, Thhalv10017009m.g, Thhalv10017019m.g, Thhalv10017027m.g, Thhalv10017031m.g, Thhalv10017045m.g, Thhalv10017066m.g,
Thhalv10017113m.g, Thhalv10017130m.g, Thhalv10017137m.g, Thhalv10017144m.g, Thhalv10017165m.g, Thhalv10017194m.g, Thhalv10017195m.g, Thhalv10017205m.g, Thhalv10017226m.g, Thhalv10017243m.g, Thhalv10017306m.g, Thhalv10017356m.g, Thhalv10017367m.g, Thhalv10017380m.g, Thhalv10017408m.g, Thhalv10017424m.g, Thhalv10017440m.g, Thhalv10017468m.g, Thhalv10017523m.g, Thhalv10017529m.g, Thhalv10017542m.g, Thhalv10017547m.g, Thhalv10017553m.g, Thhalv10017598m.g, Thhalv10017645m.g,
Thhalv10017661m.g, Thhalv10017664m.g, Thhalv10017665m.g, Thhalv10017677m.g, Thhalv10017689m.g, Thhalv10017710m.g, Thhalv10017725m.g, Thhalv10017726m.g, Thhalv10017812m.g, Thhalv10017828m.g, Thhalv10017841m.g, Thhalv10017848m.g, Thhalv10017883m.g, Thhalv10017887m.g, Thhalv10017893m.g, Thhalv10017896m.g, Thhalv10017901m.g, Thhalv10017916m.g, Thhalv10017925m.g, Thhalv10017945m.g, Thhalv10017950m.g, Thhalv10017962m.g, Thhalv10018010m.g, Thhalv10018033m.g, Thhalv10018047m.g,
Thhalv10018057m.g, Thhalv10018059m.g, Thhalv10018093m.g, Thhalv10018097m.g, Thhalv10018115m.g, Thhalv10018178m.g, Thhalv10018192m.g, Thhalv10018202m.g, Thhalv10018216m.g, Thhalv10018265m.g, Thhalv10018285m.g, Thhalv10018349m.g, Thhalv10018366m.g, Thhalv10018371m.g, Thhalv10018391m.g, Thhalv10018454m.g, Thhalv10018456m.g, Thhalv10018478m.g, Thhalv10018507m.g, Thhalv10018520m.g, Thhalv10018532m.g, Thhalv10018536m.g, Thhalv10018568m.g, Thhalv10018583m.g, Thhalv10018586m.g,
Thhalv10018593m.g, Thhalv10018602m.g, Thhalv10018615m.g, Thhalv10018617m.g, Thhalv10018652m.g, Thhalv10018709m.g, Thhalv10018712m.g, Thhalv10018742m.g, Thhalv10018745m.g, Thhalv10018796m.g, Thhalv10018797m.g, Thhalv10018839m.g, Thhalv10018870m.g, Thhalv10018881m.g, Thhalv10018922m.g, Thhalv10018942m.g, Thhalv10019092m.g, Thhalv10019098m.g, Thhalv10019117m.g, Thhalv10019119m.g, Thhalv10019120m.g, Thhalv10019150m.g, Thhalv10019170m.g, Thhalv10019176m.g, Thhalv10019177m.g,
Thhalv10019186m.g, Thhalv10019188m.g, Thhalv10019231m.g, Thhalv10019262m.g, Thhalv10019265m.g, Thhalv10019268m.g, Thhalv10019272m.g, Thhalv10019297m.g, Thhalv10019307m.g, Thhalv10019308m.g, Thhalv10019316m.g, Thhalv10019322m.g, Thhalv10019327m.g, Thhalv10019334m.g, Thhalv10019342m.g, Thhalv10019351m.g, Thhalv10019371m.g, Thhalv10019423m.g, Thhalv10019441m.g, Thhalv10019457m.g, Thhalv10019462m.g, Thhalv10019468m.g, Thhalv10019473m.g, Thhalv10019475m.g, Thhalv10019480m.g,
Thhalv10019520m.g, Thhalv10019527m.g, Thhalv10019537m.g, Thhalv10019560m.g, Thhalv10019566m.g, Thhalv10019590m.g, Thhalv10019599m.g, Thhalv10019627m.g, Thhalv10019628m.g, Thhalv10019658m.g, Thhalv10019684m.g, Thhalv10019685m.g, Thhalv10019712m.g, Thhalv10019718m.g, Thhalv10019732m.g, Thhalv10019744m.g, Thhalv10019764m.g, Thhalv10019773m.g, Thhalv10019798m.g, Thhalv10019828m.g, Thhalv10019831m.g, Thhalv10019838m.g, Thhalv10019854m.g, Thhalv10019861m.g, Thhalv10019864m.g,
Thhalv10019866m.g, Thhalv10019931m.g, Thhalv10019990m.g, Thhalv10019994m.g, Thhalv10020046m.g, Thhalv10020048m.g, Thhalv10020094m.g, Thhalv10020099m.g, Thhalv10020117m.g, Thhalv10020134m.g, Thhalv10020182m.g, Thhalv10020198m.g, Thhalv10020240m.g, Thhalv10020287m.g, Thhalv10020302m.g, Thhalv10020360m.g, Thhalv10020381m.g, Thhalv10020387m.g, Thhalv10020428m.g, Thhalv10020429m.g, Thhalv10020451m.g, Thhalv10020479m.g, Thhalv10020526m.g, Thhalv10020536m.g, Thhalv10020548m.g,
Thhalv10020562m.g, Thhalv10020592m.g, Thhalv10020647m.g, Thhalv10020659m.g, Thhalv10020676m.g, Thhalv10020687m.g, Thhalv10020706m.g, Thhalv10020736m.g, Thhalv10020738m.g, Thhalv10020748m.g, Thhalv10020763m.g, Thhalv10020846m.g, Thhalv10020849m.g, Thhalv10020852m.g, Thhalv10020867m.g, Thhalv10020897m.g, Thhalv10020909m.g, Thhalv10020934m.g, Thhalv10020961m.g, Thhalv10020972m.g, Thhalv10020996m.g, Thhalv10021004m.g, Thhalv10021033m.g, Thhalv10021050m.g, Thhalv10021064m.g,
Thhalv10021069m.g, Thhalv10021117m.g, Thhalv10021125m.g, Thhalv10021129m.g, Thhalv10021175m.g, Thhalv10021204m.g, Thhalv10021206m.g, Thhalv10021240m.g, Thhalv10021266m.g, Thhalv10021328m.g, Thhalv10021359m.g, Thhalv10021364m.g, Thhalv10021421m.g, Thhalv10021451m.g, Thhalv10021455m.g, Thhalv10021484m.g, Thhalv10021491m.g, Thhalv10021500m.g, Thhalv10021534m.g, Thhalv10021543m.g, Thhalv10021565m.g, Thhalv10021598m.g, Thhalv10021602m.g, Thhalv10021610m.g, Thhalv10021623m.g,
Thhalv10021628m.g, Thhalv10021645m.g, Thhalv10021664m.g, Thhalv10021673m.g, Thhalv10021724m.g, Thhalv10021755m.g, Thhalv10021769m.g, Thhalv10021788m.g, Thhalv10021809m.g, Thhalv10021822m.g, Thhalv10021838m.g, Thhalv10021841m.g, Thhalv10021852m.g, Thhalv10021862m.g, Thhalv10021884m.g, Thhalv10021887m.g, Thhalv10021903m.g, Thhalv10021934m.g, Thhalv10021944m.g, Thhalv10021953m.g, Thhalv10021960m.g, Thhalv10021963m.g, Thhalv10021966m.g, Thhalv10021970m.g, Thhalv10022003m.g,
Thhalv10022011m.g, Thhalv10022018m.g, Thhalv10022026m.g, Thhalv10022075m.g, Thhalv10022083m.g, Thhalv10022087m.g, Thhalv10022098m.g, Thhalv10022103m.g, Thhalv10022117m.g, Thhalv10022127m.g, Thhalv10022137m.g, Thhalv10022149m.g, Thhalv10022151m.g, Thhalv10022163m.g, Thhalv10022165m.g, Thhalv10022181m.g, Thhalv10022187m.g, Thhalv10022201m.g, Thhalv10022238m.g, Thhalv10022239m.g, Thhalv10022243m.g, Thhalv10022245m.g, Thhalv10022297m.g, Thhalv10022304m.g, Thhalv10022308m.g,
Thhalv10022314m.g, Thhalv10022316m.g, Thhalv10022335m.g, Thhalv10022343m.g, Thhalv10022362m.g, Thhalv10022396m.g, Thhalv10022408m.g, Thhalv10022428m.g, Thhalv10022455m.g, Thhalv10022461m.g, Thhalv10022476m.g, Thhalv10022495m.g, Thhalv10022523m.g, Thhalv10022525m.g, Thhalv10022566m.g, Thhalv10022570m.g, Thhalv10022618m.g, Thhalv10022625m.g, Thhalv10022659m.g, Thhalv10022679m.g, Thhalv10022724m.g, Thhalv10022726m.g, Thhalv10022744m.g, Thhalv10022766m.g, Thhalv10022773m.g,
Thhalv10022774m.g, Thhalv10022802m.g, Thhalv10022812m.g, Thhalv10022813m.g, Thhalv10022817m.g, Thhalv10022822m.g, Thhalv10022824m.g, Thhalv10022826m.g, Thhalv10022842m.g, Thhalv10022878m.g, Thhalv10022947m.g, Thhalv10022953m.g, Thhalv10022970m.g, Thhalv10022978m.g, Thhalv10022979m.g, Thhalv10023021m.g, Thhalv10023037m.g, Thhalv10023043m.g, Thhalv10023055m.g, Thhalv10023070m.g, Thhalv10023076m.g, Thhalv10023140m.g, Thhalv10023142m.g, Thhalv10023149m.g, Thhalv10023159m.g,
Thhalv10023171m.g, Thhalv10023199m.g, Thhalv10023226m.g, Thhalv10023238m.g, Thhalv10023250m.g, Thhalv10023261m.g, Thhalv10023263m.g, Thhalv10023299m.g, Thhalv10023349m.g, Thhalv10023355m.g, Thhalv10023416m.g, Thhalv10023497m.g, Thhalv10023529m.g, Thhalv10023558m.g, Thhalv10023584m.g, Thhalv10023586m.g, Thhalv10023628m.g, Thhalv10023629m.g, Thhalv10023670m.g, Thhalv10023673m.g, Thhalv10023699m.g, Thhalv10023726m.g, Thhalv10023760m.g, Thhalv10023781m.g, Thhalv10023794m.g,
Thhalv10023806m.g, Thhalv10023819m.g, Thhalv10023835m.g, Thhalv10023900m.g, Thhalv10023916m.g, Thhalv10023944m.g, Thhalv10023949m.g, Thhalv10023960m.g, Thhalv10023968m.g, Thhalv10023974m.g, Thhalv10023978m.g, Thhalv10023989m.g, Thhalv10023995m.g, Thhalv10024005m.g, Thhalv10024031m.g, Thhalv10024069m.g, Thhalv10024079m.g, Thhalv10024099m.g, Thhalv10024102m.g, Thhalv10024110m.g, Thhalv10024112m.g, Thhalv10024117m.g, Thhalv10024122m.g, Thhalv10024139m.g, Thhalv10024174m.g,
Thhalv10024181m.g, Thhalv10024184m.g, Thhalv10024193m.g, Thhalv10024218m.g, Thhalv10024219m.g, Thhalv10024229m.g, Thhalv10024235m.g, Thhalv10024261m.g, Thhalv10024273m.g, Thhalv10024274m.g, Thhalv10024286m.g, Thhalv10024297m.g, Thhalv10024312m.g, Thhalv10024323m.g, Thhalv10024335m.g, Thhalv10024336m.g, Thhalv10024345m.g, Thhalv10024396m.g, Thhalv10024397m.g, Thhalv10024416m.g, Thhalv10024456m.g, Thhalv10024457m.g, Thhalv10024479m.g, Thhalv10024481m.g, Thhalv10024508m.g,
Thhalv10024539m.g, Thhalv10024544m.g, Thhalv10024552m.g, Thhalv10024589m.g, Thhalv10024594m.g, Thhalv10024605m.g, Thhalv10024673m.g, Thhalv10024713m.g, Thhalv10024721m.g, Thhalv10024738m.g, Thhalv10024769m.g, Thhalv10024771m.g, Thhalv10024869m.g, Thhalv10024880m.g, Thhalv10024898m.g, Thhalv10024938m.g, Thhalv10024959m.g, Thhalv10024985m.g, Thhalv10024991m.g, Thhalv10024996m.g, Thhalv10025011m.g, Thhalv10025075m.g, Thhalv10025090m.g, Thhalv10025095m.g, Thhalv10025109m.g,
Thhalv10025112m.g, Thhalv10025113m.g, Thhalv10025146m.g, Thhalv10025166m.g, Thhalv10025200m.g, Thhalv10025210m.g, Thhalv10025216m.g, Thhalv10025254m.g, Thhalv10025283m.g, Thhalv10025304m.g, Thhalv10025332m.g, Thhalv10025393m.g, Thhalv10025403m.g, Thhalv10025415m.g, Thhalv10025441m.g, Thhalv10025473m.g, Thhalv10025479m.g, Thhalv10025507m.g, Thhalv10025537m.g, Thhalv10025539m.g, Thhalv10025580m.g, Thhalv10025592m.g, Thhalv10025601m.g, Thhalv10025657m.g, Thhalv10025666m.g,
Thhalv10025677m.g, Thhalv10025678m.g, Thhalv10025679m.g, Thhalv10025731m.g, Thhalv10025735m.g, Thhalv10025736m.g, Thhalv10025755m.g, Thhalv10025774m.g, Thhalv10025776m.g, Thhalv10025778m.g, Thhalv10025848m.g, Thhalv10025944m.g, Thhalv10025954m.g, Thhalv10025961m.g, Thhalv10026004m.g, Thhalv10026013m.g, Thhalv10026037m.g, Thhalv10026059m.g, Thhalv10026072m.g, Thhalv10026097m.g, Thhalv10026134m.g, Thhalv10026158m.g, Thhalv10026167m.g, Thhalv10026175m.g, Thhalv10026192m.g,
Thhalv10026211m.g, Thhalv10026255m.g, Thhalv10026257m.g, Thhalv10026286m.g, Thhalv10026290m.g, Thhalv10026329m.g, Thhalv10026330m.g, Thhalv10026371m.g, Thhalv10026388m.g, Thhalv10026431m.g, Thhalv10026503m.g, Thhalv10026511m.g, Thhalv10026547m.g, Thhalv10026557m.g, Thhalv10026559m.g, Thhalv10026571m.g, Thhalv10026573m.g, Thhalv10026577m.g, Thhalv10026596m.g, Thhalv10026609m.g, Thhalv10026626m.g, Thhalv10026632m.g, Thhalv10026639m.g, Thhalv10026651m.g, Thhalv10026665m.g,
Thhalv10026668m.g, Thhalv10026675m.g, Thhalv10026728m.g, Thhalv10026741m.g, Thhalv10026745m.g, Thhalv10026756m.g, Thhalv10026793m.g, Thhalv10026794m.g, Thhalv10026796m.g, Thhalv10026817m.g, Thhalv10026834m.g, Thhalv10026857m.g, Thhalv10026858m.g, Thhalv10026871m.g, Thhalv10026874m.g, Thhalv10026882m.g, Thhalv10026890m.g, Thhalv10026900m.g, Thhalv10026923m.g, Thhalv10026952m.g, Thhalv10026995m.g, Thhalv10026999m.g, Thhalv10027031m.g, Thhalv10027050m.g, Thhalv10027055m.g,
Thhalv10027058m.g, Thhalv10027061m.g, Thhalv10027065m.g, Thhalv10027076m.g, Thhalv10027080m.g, Thhalv10027092m.g, Thhalv10027096m.g, Thhalv10027097m.g, Thhalv10027103m.g, Thhalv10027115m.g, Thhalv10027135m.g, Thhalv10027140m.g, Thhalv10027142m.g, Thhalv10027188m.g, Thhalv10027211m.g, Thhalv10027239m.g, Thhalv10027247m.g, Thhalv10027248m.g, Thhalv10027255m.g, Thhalv10027274m.g, Thhalv10027297m.g, Thhalv10027315m.g, Thhalv10027319m.g, Thhalv10027323m.g, Thhalv10027326m.g,
Thhalv10027329m.g, Thhalv10027339m.g, Thhalv10027358m.g, Thhalv10027375m.g, Thhalv10027398m.g, Thhalv10027401m.g, Thhalv10027406m.g, Thhalv10027409m.g, Thhalv10027414m.g, Thhalv10027423m.g, Thhalv10027430m.g, Thhalv10027431m.g, Thhalv10027442m.g, Thhalv10027456m.g, Thhalv10027498m.g, Thhalv10027504m.g, Thhalv10027506m.g, Thhalv10027521m.g, Thhalv10027527m.g, Thhalv10027555m.g, Thhalv10027568m.g, Thhalv10027569m.g, Thhalv10027579m.g, Thhalv10027583m.g, Thhalv10027598m.g,
Thhalv10027602m.g, Thhalv10027623m.g, Thhalv10027640m.g, Thhalv10027646m.g, Thhalv10027647m.g, Thhalv10027666m.g, Thhalv10027696m.g, Thhalv10027753m.g, Thhalv10027781m.g, Thhalv10027786m.g, Thhalv10027793m.g, Thhalv10027814m.g, Thhalv10027825m.g, Thhalv10027834m.g, Thhalv10027863m.g, Thhalv10027869m.g, Thhalv10027905m.g, Thhalv10027934m.g, Thhalv10027951m.g, Thhalv10028061m.g, Thhalv10028085m.g, Thhalv10028111m.g, Thhalv10028126m.g, Thhalv10028132m.g, Thhalv10028133m.g,
Thhalv10028148m.g, Thhalv10028160m.g, Thhalv10028175m.g, Thhalv10028185m.g, Thhalv10028206m.g, Thhalv10028246m.g, Thhalv10028253m.g, Thhalv10028335m.g, Thhalv10028347m.g, Thhalv10028352m.g, Thhalv10028367m.g, Thhalv10028386m.g, Thhalv10028393m.g, Thhalv10028473m.g, Thhalv10028500m.g, Thhalv10028509m.g, Thhalv10028537m.g, Thhalv10028553m.g, Thhalv10028565m.g, Thhalv10028570m.g, Thhalv10028579m.g, Thhalv10028601m.g, Thhalv10028634m.g, Thhalv10028644m.g, Thhalv10028676m.g,
Thhalv10028706m.g, Thhalv10028711m.g, Thhalv10028714m.g, Thhalv10028771m.g, Thhalv10028779m.g, Thhalv10028892m.g, Thhalv10028897m.g, Thhalv10028904m.g, Thhalv10028917m.g, Thhalv10028920m.g, Thhalv10028927m.g, Thhalv10028948m.g, Thhalv10028980m.g, Thhalv10028984m.g, Thhalv10029017m.g, Thhalv10029064m.g, Thhalv10029091m.g, Thhalv10029102m.g, Thhalv10029107m.g, Thhalv10029111m.g, Thhalv10029132m.g, Thhalv10029137m.g, Thhalv10029144m.g, Thhalv10029147m.g, Thhalv10029179m.g,
Thhalv10029197m.g, Thhalv10029211m.g, Thhalv10029212m.g, Thhalv10029223m.g, Thhalv10029225m.g, Thhalv10029232m.g, Thhalv10029259m.g, Thhalv10029272m.g, Thhalv10029273m.g, Thhalv10029275m.g, Thhalv10029277m.g, Thhalv10029282m.g, Thhalv10029292m.g, Thhalv10029328m.g, Thhalv10029332m.g, Thhalv10029338m.g, Thhalv10029346m.g, Thhalv10029351m.g, Thhalv10029356m.g, Thhalv10029357m.g, Thhalv10029375m.g, Thhalv10029427m.g, Thhalv10029437m.g, Thhalv10029438m.g, Thhalv10029439m.g,
Thhalv10029455m.g, Thhalv10029466m.g, Thhalv10029472m.g, Thhalv10029473m.g, Thhalv10029488m.g, Thhalv10029491m.g, Thhalv10029520m.g, Thhalv10029529m.g
